Lipoprotein biosynthesis (diacylglyceryl transfer) in Candidatus Macondimonas diazotrophica

Class: Protein modification. Proteins placed by automatic annotation (unreviewed entries).

Member: phosphatidylglycerol--prolipoprotein diacylglyceryl transferase (EC 2.5.1.145). Genes: lgt (E4680_11965, A0A4Z0F5W1)
  L-cysteinyl-[prolipoprotein] + a 1,2-diacyl-sn-glycero-3-phospho-(1'-sn-glycerol) = an S-1,2-diacyl-sn-glyceryl-L-cysteinyl-[prolipoprotein] + sn-glycerol 1-phosphate + H(+) [RHEA:56712]
